2-deoxy-D-ribose 1-phosphate degradation in Deinococcus cavernae

Class: Carbohydrate degradation. Proteins placed by automatic annotation (unreviewed entries).

Sub-pathway: D-glyceraldehyde 3-phosphate and acetaldehyde from 2-deoxy-alpha-D-ribose 1-phosphate
Step 2 of 2: deoxyribose-phosphate aldolase (EC 4.1.2.4). Genes: deoC (D3875_19050, A0A418VB20)
  2-deoxy-D-ribose 5-phosphate = D-glyceraldehyde 3-phosphate + acetaldehyde [RHEA:12821]
